One subsystem of ecModel_batch (Yeast-Species-GEMs, ec_Komagataella_pastoris_GEM), a genome-scale metabolic model of Komagataella pastoris (genes given as their S. cerevisiae orthologs): 10 reactions and 6 genes.

- acetyl-CoA + ATP + bicarbonate + 0.00022584 prot_Q00955 + 0.00022584 prot_P48445 → ADP + H+ + malonyl-CoA + phosphate in the cytoplasm. acetyl-CoA carboxylase, reaction (No1), encoded by BPL1 and ACC1.
- acetyl-ACP [mitochondrion] + carboxyacetyl-ACP [mitochondrion] + H+ [mitochondrion] + 5.0413e-07 prot_P32463 [cytoplasm] + 5.0413e-07 prot_P39525 [cytoplasm] → CO2 [mitochondrion] + ACP1 [mitochondrion] + acetoacetyl-ACP [mitochondrion]. B-ketoacyl-ACP synthase (acetoacetyl-ACP) (No1), encoded by CEM1 and ACP1.
- H+ [mitochondrion] + NADPH [mitochondrion] + acetoacetyl-ACP [mitochondrion] + 8.0585e-07 prot_P35731 [cytoplasm] → NADP(+) [mitochondrion] + 3-hydroxybutanoyl-ACP [mitochondrion]. 3-oxoacyl-ACP reductase (3-hydroxybutanoyl-ACP) (No1), encoded by OAR1.
- carboxyacetyl-ACP [mitochondrion] + H+ [mitochondrion] + butanoyl-ACP [mitochondrion] + 5.0413e-07 prot_P32463 [cytoplasm] + 5.0413e-07 prot_P39525 [cytoplasm] → CO2 [mitochondrion] + ACP1 [mitochondrion] + 3-oxo-hexanoyl-ACP [mitochondrion]. B-ketoacyl-ACP synthase (3-oxo-hexanoyl-ACP) (No1), encoded by CEM1 and ACP1.
- H+ [mitochondrion] + NADPH [mitochondrion] + 3-oxo-hexanoyl-ACP [mitochondrion] + 8.0585e-07 prot_P35731 [cytoplasm] → NADP(+) [mitochondrion] + 3-hydroxyhexanoyl-ACP [mitochondrion]. 3-oxoacyl-ACP reductase (3-hydroxyhexanoyl-ACP) (No1), encoded by OAR1.
- carboxyacetyl-ACP [mitochondrion] + H+ [mitochondrion] + hexanoyl-ACP [mitochondrion] + 5.0413e-07 prot_P32463 [cytoplasm] + 5.0413e-07 prot_P39525 [cytoplasm] → CO2 [mitochondrion] + ACP1 [mitochondrion] + 3-oxo-octanoyl-ACP [mitochondrion]. B-ketoacyl-ACP synthase (3-oxo-octanoyl-ACP) (No1), encoded by CEM1 and ACP1.
- H+ [mitochondrion] + NADPH [mitochondrion] + 3-oxo-octanoyl-ACP [mitochondrion] + 8.0585e-07 prot_P35731 [cytoplasm] → NADP(+) [mitochondrion] + 3-hydroxyoctanoyl-ACP [mitochondrion]. 3-oxoacyl-ACP reductase (3-hydroxyoctanoyl-ACP) (No1), encoded by OAR1.
- dethiobiotin + polysulphur + 1.9984e-05 prot_P32451 → biotin + 2 H+ in the cytoplasm. biotin synthase (No1), encoded by BIO2.
- ATP + biotin + H+ + 6.1728e-10 prot_P48445 → biotinyl-5'-AMP + diphosphate in the cytoplasm. biotin-[acetyl-CoA-carboxylase] ligase (No1), encoded by BPL1.
- biotin + 2 H+ + 1.9984e-05 prot_P32451 → dethiobiotin + polysulphur in the cytoplasm. biotin synthase (reversible) (No1), encoded by BIO2.

Genes: BPL1, ACC1, BIO2, CEM1, ACP1, OAR1

Subsystem: Biotin metabolism